RNA biosynthesis > RNA polymerase I-dependent transcription > basal transcription factor (TFIa/RRN3)
Vaccinium macrocarpon, MapMan bin assignment (PLAZA 5.0)

Identifier: 15.2.1
Parent bin: RNA biosynthesis > RNA polymerase I-dependent transcription

Genes assigned to this bin (1):
- vmacro18474
